Pathway: Biotin metabolism - Streptococcus mitis
KEGG pathway smb00780
Organism: Streptococcus mitis (Prokaryotes > Bacteria > Bacilli > Streptococcus)
Projected from a reference pathway through KEGG orthologs, so not all of it need apply to this organism.
Class: Metabolism > Metabolism of cofactors and vitamins

Pimeloyl-ACP biosynthesis, BioC-BioH pathway, malonyl-ACP => pimeloyl-ACP (module M00572, partly present)
1) Malonyl-[acyl-carrier protein] => Malonyl-[acp] methyl ester. Reaction R09543. No gene is listed for this step.
2) Malonyl-[acp] methyl ester => 3-Ketoglutaryl-[acp] methyl ester. Malonyl-[acp] methyl ester + Malonyl-[acyl-carrier protein] <=> 3-Ketoglutaryl-[acp] methyl ester + CO2 + Acyl-carrier protein (R10115, EC 2.3.1.179). Catalysed by 3-oxoacyl-[acyl-carrier-protein] synthase II: fabB (smi_1679).
3) 3-Ketoglutaryl-[acp] methyl ester => 3-Hydroxyglutaryl-[acp] methyl ester. 3-Ketoglutaryl-[acp] methyl ester + NADPH + H+ <=> 3-Hydroxyglutaryl-[acp] methyl ester + NADP+ (R10116, EC 1.1.1.100). Catalysed by 3-oxoacyl-[acyl-carrier protein] reductase: smi_0845, fabG (smi_1680).
4) 3-Hydroxyglutaryl-[acp] methyl ester => Enoylglutaryl-[acp] methyl ester. 3-Hydroxyglutaryl-[acp] methyl ester <=> Enoylglutaryl-[acp] methyl ester + H2O (R10117, EC 4.2.1.59). Catalysed by 3-hydroxyacyl-[acyl-carrier-protein] dehydratase: fabA (smi_1677).
5) Enoylglutaryl-[acp] methyl ester => Glutaryl-[acp] methyl ester. Reaction R10118. No gene is listed for this step.
6) Glutaryl-[acp] methyl ester => 3-Ketopimeloyl-[acp] methyl ester. Glutaryl-[acp] methyl ester + Malonyl-[acyl-carrier protein] <=> 3-Ketopimeloyl-[acp] methyl ester + CO2 + Acyl-carrier protein (R10119, EC 2.3.1.179). Catalysed by 3-oxoacyl-[acyl-carrier-protein] synthase II: fabB.
7) 3-Ketopimeloyl-[acp] methyl ester => 3-Hydroxypimeloyl-[acp] methyl ester. 3-Ketopimeloyl-[acp] methyl ester + NADPH + H+ <=> 3-Hydroxypimeloyl-[acp] methyl ester + NADP+ (R10120, EC 1.1.1.100). Catalysed by 3-oxoacyl-[acyl-carrier protein] reductase: smi_0845, fabG.
8) 3-Hydroxypimeloyl-[acp] methyl ester => Enoylpimeloyl-[acp] methyl ester. 3-Hydroxypimeloyl-[acp] methyl ester <=> Enoylpimeloyl-[acp] methyl ester + H2O (R10121, EC 4.2.1.59). Catalysed by 3-hydroxyacyl-[acyl-carrier-protein] dehydratase: fabA.
9) Enoylpimeloyl-[acp] methyl ester => Pimeloyl-[acyl-carrier protein] methyl ester. Reaction R10122. No gene is listed for this step.
10) Pimeloyl-[acyl-carrier protein] methyl ester => Pimeloyl-[acyl-carrier protein]. Reaction R09725. No gene is listed for this step.

Further reactions
  Biotin => Biotinyl-5'-AMP. ATP + Biotin <=> Diphosphate + Biotinyl-5'-AMP (R01074, EC 6.3.4.15). Catalysed by BirA family transcriptional regulator, biotin operon repressor / biotin---[acetyl-CoA-carboxylase] ligase: birA (smi_0511).
  Biotinyl-5'-AMP => Holo-[carboxylase]. Biotinyl-5'-AMP + Apo-[carboxylase] <=> AMP + Holo-[carboxylase] (R05145, EC 6.3.4.15). Catalysed by BirA family transcriptional regulator, biotin operon repressor / biotin---[acetyl-CoA-carboxylase] ligase: birA.
